L-serine biosynthesis in Acetobacter persici

Class: Amino-acid biosynthesis. Proteins placed by automatic annotation (unreviewed entries).

Sub-pathway: L-serine from 3-phospho-D-glycerate
Step 2 of 3: phosphoserine transaminase (EC 2.6.1.52). Genes: DmAi_21560 (A0A6V8IAJ4)
  O-phospho-L-serine + 2-oxoglutarate = 3-phosphooxypyruvate + L-glutamate [RHEA:14329]
Step 3 of 3: phosphoserine phosphatase (EC 3.1.3.3). Genes: DmAi_09540 (A0A6V8IC30)
  O-phospho-D-serine + H2O = D-serine + phosphate [RHEA:24873]
  O-phospho-L-serine + H2O = L-serine + phosphate [RHEA:21208]
